Methylglyoxal degradation in Sphingomonas koreensis

Class: Secondary metabolite metabolism. Proteins placed by automatic annotation (unreviewed entries).

Sub-pathway: (R)-lactate from methylglyoxal
Step 2 of 2: hydroxyacylglutathione hydrolase (EC 3.1.2.6). Genes: gloB (BRX40_00920, A0A1L6J5Q2)
  an S-(2-hydroxyacyl)glutathione + H2O = a 2-hydroxy carboxylate + glutathione + H(+) [RHEA:21864]
